# C5-Branched dibasic acid metabolism - Bacteroides ovatus
KEGG pathway boa00660
Organism: Bacteroides ovatus (Prokaryotes > Bacteria > Bacteroidota > Bacteroides)
The steps and any description are KEGG's general ones. This genome's genes are matched to them by orthology.
Class: Metabolism > Carbohydrate metabolism

Isoleucine biosynthesis, pyruvate => 2-oxobutanoate (module M00535, complete in this genome)
1. Pyruvate => (R)-2-Methylmalate. Acetyl-CoA + Pyruvate + H2O <=> (R)-2-Methylmalate + CoA (R07399, EC 2.3.3.21). Catalysed by (R)-citramalate synthase: leuA_1 (Bovatus_01914).
2. (R)-2-Methylmalate <=> 2-Methylmaleate. (R)-2-Methylmalate <=> 2-Methylmaleate + H2O (R03896, EC 4.2.1.35). Catalysed by 3-isopropylmalate/(R)-2-methylmalate dehydratase large subunit: leuC (Bovatus_01916); 3-isopropylmalate/(R)-2-methylmalate dehydratase small subunit: leuD (Bovatus_01915).
3. 2-Methylmaleate <=> D-erythro-3-Methylmalate. 2-Methylmaleate + H2O <=> D-erythro-3-Methylmalate (R03898, EC 4.2.1.35). Catalysed by 3-isopropylmalate/(R)-2-methylmalate dehydratase large subunit: leuC; 3-isopropylmalate/(R)-2-methylmalate dehydratase small subunit: leuD.
4. D-erythro-3-Methylmalate <=> 2-Oxobutanoate. 2-Oxobutanoate + CO2 + NADH + H+ <=> D-erythro-3-Methylmalate + NAD+ (R00994, EC 1.1.1.85). Catalysed by 3-isopropylmalate dehydrogenase: leuB (Bovatus_01913).

Further reactions
* Pyruvate => (S)-2-Acetolactate. (S)-2-Acetolactate + CO2 <=> 2 Pyruvate (R00226, EC 2.2.1.6). Catalysed by acetolactate synthase I/II/III large subunit: ilvG (Bovatus_02122); acetolactate synthase I/III small subunit: ilvH (Bovatus_02121).
* Itaconate <=> Itaconyl-CoA. ATP + Itaconate + CoA <=> ADP + Orthophosphate + Itaconyl-CoA (R02404, EC 6.2.1.5). Catalysed by succinyl-CoA synthetase alpha subunit: sucD (Bovatus_00833); succinyl-CoA synthetase beta subunit: sucC (Bovatus_00832).

Modules complete in this genome
* Isoleucine biosynthesis, pyruvate => 2-oxobutanoate (M00535)
